A KEGG organism pathway
Organism: Pseudoalteromonas translucida KMM 520 (Prokaryotes > Bacteria > other Gammaproteobacteria > Pseudoalteromonas)
Genes are placed on KEGG's reference pathway by orthology. The organism may not use every step.

Reactions
* 3-Hydroxy-L-kynurenine => 3-Hydroxyanthranilate. 3-Hydroxy-L-kynurenine + H2O <=> 3-Hydroxyanthranilate + L-Alanine (R02668, EC 3.7.1.3). Catalysed by kynureninase: PTRA_a0064.
* 3-Hydroxyanthranilate => Cinnavalininate. 2 3-Hydroxyanthranilate + 4 Oxygen <=> Cinnavalininate + 2 Superoxide + 2 Hydrogen peroxide + 2 H+ (R02670, EC 1.11.1.21, 1.11.1.6). Catalysed by catalase: katE (PTRA_b0277), katE (PTRA_b0698); catalase-peroxidase: katG (PTRA_b0093).
* (Indol-3-yl)acetamide => Indole-3-acetate. (Indol-3-yl)acetamide + H2O <=> Indole-3-acetate + Ammonia (R03096, EC 3.5.1.4). Catalysed by amidase: gatA (PTRA_a1045).
* L-Formylkynurenine => Formylanthranilate. L-Formylkynurenine + H2O <=> Formylanthranilate + L-Alanine (R03936, EC 3.7.1.3). Catalysed by kynureninase: PTRA_a0064.
* L-Kynurenine => Anthranilate. L-Kynurenine + H2O <=> Anthranilate + L-Alanine (R00987, EC 3.7.1.3). Catalysed by kynureninase: PTRA_a0064.
* 2-Oxoadipate => Glutaryl-CoA. 2-Oxoadipate + CoA + NAD+ <=> Glutaryl-CoA + CO2 + NADH + H+ (R01933, EC 1.2.1.-). Catalysed by dihydrolipoyl dehydrogenase: pdhD (PTRA_a0424), pdhD (PTRA_a0862); 2-oxoglutarate dehydrogenase E2 component (dihydrolipoamide succinyltransferase): sucB (PTRA_a2043).
* Crotonoyl-CoA => (S)-3-Hydroxybutanoyl-CoA. (S)-3-Hydroxybutanoyl-CoA <=> Crotonoyl-CoA + H2O (R03026, EC 4.2.1.17). Catalysed by enoyl-CoA hydratase: PTRA_a1011; 3-hydroxyacyl-CoA dehydrogenase / enoyl-CoA hydratase / 3-hydroxybutyryl-CoA epimerase: fadJ (PTRA_a1112); 3-hydroxyacyl-CoA dehydrogenase / enoyl-CoA hydratase / 3-hydroxybutyryl-CoA epimerase / enoyl-CoA isomerase: fadB (PTRA_a0014).
* (S)-3-Hydroxybutanoyl-CoA => Acetoacetyl-CoA. (S)-3-Hydroxybutanoyl-CoA + NAD+ <=> Acetoacetyl-CoA + NADH + H+ (R01975, EC 1.1.1.35). Catalysed by 3-hydroxyacyl-CoA dehydrogenase / enoyl-CoA hydratase / 3-hydroxybutyryl-CoA epimerase: fadJ; 3-hydroxyacyl-CoA dehydrogenase / enoyl-CoA hydratase / 3-hydroxybutyryl-CoA epimerase / enoyl-CoA isomerase: fadB.
* Acetoacetyl-CoA => Acetyl-CoA. 2 Acetyl-CoA <=> CoA + Acetoacetyl-CoA (R00238, EC 2.3.1.9). Catalysed by acetyl-CoA C-acetyltransferase: PTRA_a1030, atoB (PTRA_a1830), atoB (PTRA_a1974).

Compounds on the reference map, across all species
Acetyl-CoA; L-Tryptophan; Anthranilate; 2-Oxoadipate; L-Kynurenine; Indolepyruvate; Acetoacetyl-CoA; Tryptamine; Indole; Glutaryl-CoA; 3-Hydroxyanthranilate; Indole-3-acetaldehyde; 5-Hydroxy-L-tryptophan; Serotonin; Crotonoyl-CoA; Indole-3-acetate; Indole-3-ethanol; N-Acetylserotonin; 7,8-Dihydroxykynurenate; (S)-3-Hydroxybutanoyl-CoA; 7,8-Dihydro-7,8-dihydroxykynurenate; 4-(2-Aminophenyl)-2,4-dioxobutanoate; Melatonin; 4-Hydroxy-2-quinolinecarboxylic acid; 2-Aminophenol; 2-Aminophenoxazin-3-one; N-Acetylisatin; 2-Aminomuconate; N-Acetylindoxyl; Xanthurenic acid; (Indol-3-yl)acetamide; L-Formylkynurenine; 2,3-Dihydroxyindole; Indole-3-acetaldehyde oxime; 3-Indoleacetonitrile; 3-Hydroxy-L-kynurenine; (Indol-3-yl)glycolaldehyde; gamma-Oxalocrotonate; 2-Formylaminobenzaldehyde; Quinolinate; 2-Aminomuconate semialdehyde; 2-Amino-3-carboxymuconate semialdehyde; 5-Hydroxyindoleacetaldehyde; 5-Hydroxyindoleacetate; 3-Hydroxykynurenamine; 4,8-Dihydroxyquinoline; 5-Hydroxykynurenamine; 4,6-Dihydroxyquinoline; Cinnavalininate; 5-(3'-Carboxy-3'-oxopropenyl)-4,6-dihydroxypicolinate; Formyl-N-acetyl-5-methoxykynurenamine; 6-Hydroxymelatonin; 3-Methylindolepyruvate; 4-(2-Amino-3-hydroxyphenyl)-2,4-dioxobutanoate; 5-Hydroxyindolepyruvate; Formyl-5-hydroxykynurenamine; 5-Hydroxy-N-formylkynurenine; 5-Hydroxykynurenine; 4-(2-Amino-5-hydroxyphenyl)-2,4-dioxobutanoate; Formylanthranilate; 5-(2'-Formylethyl)-4,6-dihydroxypicolinate; 5-(2'-Carboxyethyl)-4,6-dihydroxypicolinate; 5-(3'-Carboxy-3'-oxopropyl)-4,6-dihydroxypicolinate; Indoxyl; 5-Methoxytryptamine; 5-Methoxyindoleacetate; 6-Hydroxykynurenate; 8-Methoxykynurenate; 3-Methoxyanthranilate; 5-Hydroxyindoleacetylglycine; 3-Methyldioxyindole; 2-Formaminobenzoylacetate; Glucobrassicin; N-Methylserotonin; N-Methyltryptamine; Skatole; Picolinic acid; Indolylmethylthiohydroximate; Indolylmethyl-desulfoglucosinolate; S-(Indolylmethylthiohydroximoyl)-L-cysteine; N-Hydroxyl-tryptamine; (R)-(Indol-3-yl)lactate; 2-Oxoindole-3-acetate

Name of this pathway: Tryptophan metabolism - Pseudoalteromonas translucida KMM 520
KEGG pathway ptn00380
Class: Metabolism > Amino acid metabolism

Related pathways
* Glycolysis / Gluconeogenesis; Benzoate degradation; Phenylalanine, tyrosine and tryptophan biosynthesis; Aminobenzoate degradation; Nicotinate and nicotinamide metabolism
